A KEGG organism pathway
Organism: Echinops telfairi (small Madagascar hedgehog) (Eukaryotes > Animals > Mammals > other Eutheria)
Derived from the reference map by orthology, which does not show that the pathway is active here.

## Interactions and regulation (reference wiring, genes placed by orthology)
* EGFR activates SHC1.
* SHC1 activates SOS2/SOS1.
* SOS2/SOS1 activates KRAS.
* KRAS activates BRAF.
* BRAF binds YWHAQ group (YWHAQ, YWHAZ, YWHAB, 101652654 [YWHAB_Q_Z]).
* BRAF phosphorylates MAP2K1.
* MAP2K1 phosphorylates MAPK3/MAPK1.
* MAPK3/MAPK1 inhibits CIC, TLE2 group (TLE2, TLE3, TLE4, TLE1) and ETV6/ETV7 by phosphorylation.
* MAPK3/MAPK1 phosphorylates ETS1.
* ETS1 induces expression of PROX1.
* TLE2 group represses expression of NR2E1.
* CIC represses expression of NR2E1.
* ETV6/ETV7 represses expression of PROX1.
* RASA1 inhibits KRAS.
* ROS1 activates GRB2 and PTPN11.
* GRB2 activates SOS2/SOS1.
* PTPN11 activates GRB2.
* SPRY2 inhibits GRB2.
* SPRY2 activates RASA3.
* RASA3 inhibits KRAS.
* PPP2CB/PPP2CA/101644319 [PPP2C] dephosphorylates KSR2 and BRAF.
* KSR2 binds YWHAQ group.
* CNKSR2 activates BRAF.
* CNKSR2 binds SAMD10/SAMD12.
* IPO7 activates MAPK3/MAPK1.
* XPO1 inhibits ETV6/ETV7.
* SIAH1 group (SIAH1, 101638398 [SIAH1], 101641235 [SIAH1], 101649850 [SIAH1], 101657957 [SIAH1], 101660484 [SIAH1], 105979230 [SIAH1]) binds TBL1XR1/TBL1X.
* SIAH1 group activates UBE2D2 group (UBE2D2, UBE2D1, UBE2D3, 101638777 [UBE2D], 101646607 [UBE2D], 101657657 [UBE2D], 101658935 [UBE2D]).
* FRK phosphorylates DOK2.
* SRC phosphorylates DOK2.
* TEC phosphorylates DOK2.
* RREB1 inhibits JUN.
* JUN induces expression of BMP4, PFN3 group (PFN3, PFN1, PFN4, PFN2, 101645144 [PFN], 101652786 [PFN]) and DUSP10.
* DUSP10 inhibits MAPK8/MAPK9/MAPK10 by dephosphorylation.
* MAPK8/MAPK9/MAPK10 phosphorylates JUN.
* MAPK8/MAPK9/MAPK10 inhibits ETV6/ETV7 by phosphorylation.
* ETV6/ETV7 represses expression of BMP4, PFN3 group and DUSP10.
* RAC1 activates TNIK and MAP3K9.
* TNIK phosphorylates MAP3K9 and MAP3K7.
* TNIK binds TRAF6.
* TRAF6 binds MAP3K7.
* MAP3K7 phosphorylates MAP2K7 and MAP2K4.
* MAP2K4 phosphorylates MAPK8/MAPK9/MAPK10.
* MAP2K7 phosphorylates MAPK8/MAPK9/MAPK10.
* MAP3K9 phosphorylates MAP2K7.
* PPM1B inhibits MAP3K9 and MAP3K7 by dephosphorylation.
* STRN4/STRN/STRN3 binds MAPK8/MAPK9/MAPK10, MAP2K7 and JUN.
* CYLD activates TRAF6.
* TAB2 binds TRAF6 and MAP3K7.
* MAP3K4 phosphorylates MAP2K3.
* MAP2K3 phosphorylates MAPK11 group (MAPK11, MAPK12, MAPK14, MAPK13).
* MAPK11 group phosphorylates ATF2 and MEF2A.
* MAPK11 group indirectly induces expression of TBX2.
* ATF2 induces expression of DUOX1/101654000 [DUOX].
* MEF2A induces expression of SOD2.
* MAP3K5 phosphorylates MAP2K3.
* MAP3K7 phosphorylates MAP2K3.
* MAP3K9 phosphorylates MAP2K3.
* BMP4 activates BMPR1B.
* BMPR1B acts indirectly on MAPK11 group.

## Genes
* ETS1 (101661568): protein C-ets-1 isoform X2 [K02678]
* SOS2 (101646109): son of sevenless homolog 2 [K03099]
* SOS1 (101649001): son of sevenless homolog 1 isoform X1 [K03099]
* TRAF6 (101658809): TNF receptor-associated factor 6 [K03175; EC 2.3.2.27]
* ETV6 (101638347): transcription factor ETV6 isoform X2 [K03211]
* ETV7 (101659024): transcription factor ETV7 [K03211]
* RASA1 (101638369): LOW QUALITY PROTEIN: ras GTPase-activating protein 1 [K04352]
* EGFR (101652848): epidermal growth factor receptor [K04361; EC 2.7.10.1]
* GRB2 (101660259): growth factor receptor-bound protein 2 isoform X1 [K04364]
* BRAF (101657046): serine/threonine-protein kinase B-raf isoform X3 [K04365; EC 2.7.11.1]
* MAP2K1 (101650474): dual specificity mitogen-activated protein kinase kinase 1 [K04368; EC 2.7.12.2]
* MAPK3 (101648971): mitogen-activated protein kinase 3 [K04371; EC 2.7.11.24]
* MAPK1 (101661786): mitogen-activated protein kinase 1 [K04371; EC 2.7.11.24]
* PPP2CB (101644179): serine/threonine-protein phosphatase 2A catalytic subunit beta isoform [K04382; EC 3.1.3.16]
* 101644319: serine/threonine-protein phosphatase 2A catalytic subunit beta isoform-like [K04382; EC 3.1.3.16]
* PPP2CA (101657344): serine/threonine-protein phosphatase 2A catalytic subunit alpha isoform [K04382; EC 3.1.3.16]
* RAC1 (101644576): ras-related C3 botulinum toxin substrate 1 [K04392]
* TAB2 (101642439): TGF-beta-activated kinase 1 and MAP3K7-binding protein 2 [K04404]
* MAP3K9 (101658423): mitogen-activated protein kinase kinase kinase 9 isoform X1 [K04417; EC 2.7.11.25]
* MAP3K5 (101645193): mitogen-activated protein kinase kinase kinase 5 [K04426; EC 2.7.11.25]
* MAP3K7 (101647452): mitogen-activated protein kinase kinase kinase 7 isoform X1 [K04427; EC 2.7.11.25]
* MAP3K4 (101639947): mitogen-activated protein kinase kinase kinase 4 isoform X1 [K04428; EC 2.7.11.25]
* MAP2K4 (101647011): dual specificity mitogen-activated protein kinase kinase 4 isoform X1 [K04430; EC 2.7.12.2]
* MAP2K7 (101663385): dual specificity mitogen-activated protein kinase kinase 7 isoform X1 [K04431; EC 2.7.12.2]
* MAP2K3 (101639675): dual specificity mitogen-activated protein kinase kinase 3 isoform X1 [K04432; EC 2.7.12.2]
* MAPK8 (101645489): mitogen-activated protein kinase 8 isoform X1 [K04440; EC 2.7.11.24]
* MAPK9 (101653598): mitogen-activated protein kinase 9 isoform X1 [K04440; EC 2.7.11.24]
* MAPK10 (101654493): mitogen-activated protein kinase 10 isoform X1 [K04440; EC 2.7.11.24]
* MAPK11 (101653430): mitogen-activated protein kinase 11 [K04441; EC 2.7.11.24]
* MAPK12 (101653940): mitogen-activated protein kinase 12 isoform X1 [K04441; EC 2.7.11.24]
* MAPK14 (101656204): mitogen-activated protein kinase 14 isoform X1 [K04441; EC 2.7.11.24]
* MAPK13 (101657745): mitogen-activated protein kinase 13 [K04441; EC 2.7.11.24]
* JUN (101656959): transcription factor AP-1 [K04448]
* ATF2 (101656771): cyclic AMP-dependent transcription factor ATF-2 isoform X1 [K04450]
* PPM1B (101647386): protein phosphatase 1B isoform X1 [K04461; EC 3.1.3.16]
* TLE2 (101648417): transducin-like enhancer protein 2 isoform X1 [K04497]
* TLE3 (101655375): transducin-like enhancer protein 3 isoform X3 [K04497]
* TLE4 (101656114): transducin-like enhancer protein 4 [K04497]
* TLE1 (101656419): transducin-like enhancer protein 1 [K04497]
* 101638398: E3 ubiquitin-protein ligase SIAH1-like [K04506; EC 2.3.2.27]
* SIAH1 (101639413): E3 ubiquitin-protein ligase SIAH1 [K04506; EC 2.3.2.27]
* 101641235: E3 ubiquitin-protein ligase SIAH1-like [K04506; EC 2.3.2.27]
* 101649850: E3 ubiquitin-protein ligase SIAH1-like [K04506; EC 2.3.2.27]
* 101657957: LOW QUALITY PROTEIN: E3 ubiquitin-protein ligase SIAH1A-like [K04506; EC 2.3.2.27]
* 101660484: E3 ubiquitin-protein ligase SIAH1-like [K04506; EC 2.3.2.27]
* 105979230: LOW QUALITY PROTEIN: E3 ubiquitin-protein ligase SIAH1-like [K04506; EC 2.3.2.27]
* TBL1XR1 (101640066): F-box-like/WD repeat-containing protein TBL1XR1 [K04508]
* TBL1X (101648026): F-box-like/WD repeat-containing protein TBL1X [K04508]
* SOD2 (101657497): superoxide dismutase [Mn], mitochondrial [K04564; EC 1.15.1.1]
* BMP4 (101653730): bone morphogenetic protein 4 [K04662]
* ROS1 (101646979): proto-oncogene tyrosine-protein kinase ROS [K05088; EC 2.7.10.1]
* SRC (101640115): proto-oncogene tyrosine-protein kinase Src isoform X1 [K05704; EC 2.7.10.2]
* 101645144: profilin-1-like [K05759]
* PFN3 (101645984): profilin-3 [K05759]
* PFN1 (101652580): profilin-1 [K05759]
* 101652786: profilin-1-like [K05759]
* PFN4 (101655472): profilin-4 [K05759]
* PFN2 (123522265): profilin-2 [K05759]
* SHC1 (101638643): SHC-transforming protein 1 [K06279]
* 101638777: ubiquitin-conjugating enzyme E2 D3 [K06689; EC 2.3.2.23]
* UBE2D2 (101643973): ubiquitin-conjugating enzyme E2 D2 isoform X1 [K06689; EC 2.3.2.23]
* UBE2D1 (101646552): ubiquitin-conjugating enzyme E2 D1 [K06689; EC 2.3.2.23]
* 101646607: ubiquitin-conjugating enzyme E2 D3-like [K06689; EC 2.3.2.23]
* 101657657: ubiquitin-conjugating enzyme E2 D2-like [K06689; EC 2.3.2.23]
* 101658935: ubiquitin-conjugating enzyme E2 D2-like [K06689; EC 2.3.2.23]
* UBE2D3 (101662972): ubiquitin-conjugating enzyme E2 D3 [K06689; EC 2.3.2.23]
* PTPN11 (101642693): tyrosine-protein phosphatase non-receptor type 11 [K07293; EC 3.1.3.48]
* TEC (101663830): tyrosine-protein kinase Tec [K07364; EC 2.7.10.2]
* KRAS (101639926): GTPase KRas isoform X3 [K07827]
* NR2E1 (101658880): nuclear receptor subfamily 2 group E member 1 [K08545]
* CYLD (101660776): ubiquitin carboxyl-terminal hydrolase CYLD [K08601; EC 3.4.19.12]
* TNIK (101656171): TRAF2 and NCK-interacting protein kinase [K08840; EC 2.7.11.1]
* FRK (101641612): tyrosine-protein kinase FRK [K08892; EC 2.7.10.2]
* MEF2A (101642066): myocyte-specific enhancer factor 2A isoform X3 [K09260]
* TBX2 (101652408): T-box transcription factor TBX2 [K10176]
* RASA3 (101649919): ras GTPase-activating protein 3 [K12380]
* DUOX1 (101649942): dual oxidase 1 [K13411; EC 1.6.3.1, 1.11.1.-]
* 101654000: dual oxidase 2 [K13411; EC 1.6.3.1, 1.11.1.-]
* BMPR1B (101661401): bone morphogenetic protein receptor type-1B isoform X2 [K13578; EC 2.7.11.30]
* XPO1 (101646285): exportin-1 [K14290]
* YWHAQ (101641454): 14-3-3 protein theta [K16197]
* YWHAZ (101647575): 14-3-3 protein zeta/delta [K16197]
* YWHAB (101650912): 14-3-3 protein beta/alpha [K16197]
* 101652654: 14-3-3 protein theta-like [K16197]
* SPRY2 (101649491): protein sprouty homolog 2 [K17383]
* CNKSR2 (101647018): connector enhancer of kinase suppressor of ras 2 isoform X1 [K17536]
* STRN4 (101638301): striatin-4 isoform X1 [K17608]
* STRN (101644280): striatin isoform X2 [K17608]
* STRN3 (101650087): striatin-3 isoform X2 [K17608]
* KSR2 (101654946): LOW QUALITY PROTEIN: kinase suppressor of Ras 2 [K18529; EC 2.7.11.1]
* RREB1 (101646182): ras-responsive element-binding protein 1 isoform X1 [K20210]
* PROX1 (101661374): prospero homeobox protein 1 isoform X2 [K20211]
* DUSP10 (101645272): dual specificity protein phosphatase 10 [K20216; EC 3.1.3.16, 3.1.3.48]
* IPO7 (101651914): importin-7 [K20223]
* CIC (101653489): protein capicua homolog isoform X1 [K20225]
* DOK2 (101648980): docking protein 2 [K20234]
* SAMD10 (101638128): sterile alpha motif domain-containing protein 10/12 [K28209]
* SAMD12 (101659371): sterile alpha motif domain-containing protein 10/12 [K28209]

This pathway is MAPK signaling pathway - fly - Echinops telfairi (small Madagascar hedgehog).
KEGG pathway etf04013
Class: Environmental Information Processing > Signal transduction
